Target: Pnp
Organism: Rattus norvegicus (translated from human by orthology)
Evidence: text mining, prediction, high-throughput screens or automatic expansion of pathway diagrams; not curated as such by hand
Identifier: P85973
Protein name: Purine nucleoside phosphorylase

Text-mined or predicted regulation:
- Transcription factors without a cited paper, each regulates transcription of Pnp: Arid2, Brf2 [ReMap, DoRothEA confidence D]; E2f4, Runx1 [ARACNe-GTEx, PAZAR, DoRothEA confidence D]; Ets1, Spi1 [PAZAR, DoRothEA confidence D]; Gata2 [ENCODE-proximal, PAZAR, DoRothEA confidence D]; Nfe2, Usf2 [ENCODE-proximal]; Tfap2c [JASPAR, PAZAR, DoRothEA confidence C]